Pathway: Pinene, camphor and geraniol degradation - Niabella soli
KEGG pathway nso00907
Organism: Niabella soli (Prokaryotes > Bacteria > Bacteroidota > Niabella)
Derived from the reference map by orthology, which does not show that the pathway is active here.
Class: Metabolism > Metabolism of terpenoids and polyketides

## Reactions
* 3-Hydroxy-3-(4-methylpent-3-en-1-yl)glutaryl-CoA => 7-Methyl-3-oxo-6-octenoyl-CoA. 3-Hydroxy-3-(4-methylpent-3-en-1-yl)glutaryl-CoA <=> 7-Methyl-3-oxo-6-octenoyl-CoA + Acetate (R08090, EC 4.1.3.4). Catalysed by hydroxymethylglutaryl-CoA lyase: NIASO_10115.
* 7-Methyl-3-oxo-6-octenoyl-CoA => 5-Methylhex-4-enoyl-CoA. 7-Methyl-3-oxo-6-octenoyl-CoA + CoA <=> 5-Methylhex-4-enoyl-CoA + Acetyl-CoA (R08091, EC 2.3.1.16). Catalysed by acetyl-CoA acyltransferase: NIASO_19780.
* 5-Methyl-3-oxo-4-hexenoyl-CoA => 3-Methylcrotonyl-CoA. 5-Methyl-3-oxo-4-hexenoyl-CoA + CoA <=> 3-Methylcrotonyl-CoA + Acetyl-CoA (R08095, EC 2.3.1.16). Catalysed by acetyl-CoA acyltransferase: NIASO_19780.
* Links (R)-(+)-Citronellal and Citronellate. (R)-(+)-Citronellal + NAD+ + H2O <=> Citronellate + NADH + H+ (R08087, EC 1.2.1.-). Catalysed by citronellol/citronellal dehydrogenase: NIASO_14910.
* Links (S)-(-)-Citronellal and Citronellate. (S)-(-)-Citronellal + NAD+ + H2O <=> Citronellate + NADH + H+ (R08096, EC 1.2.1.-). Catalysed by citronellol/citronellal dehydrogenase: NIASO_14910.
* Links beta-Citronellol and (R)-(+)-Citronellal. beta-Citronellol + NAD+ <=> (R)-(+)-Citronellal + NADH + H+ (R10125, EC 1.1.1.-). Catalysed by citronellol/citronellal dehydrogenase: NIASO_14910.
* Links (-)-Citronellol and (S)-(-)-Citronellal. (-)-Citronellol + NAD+ <=> (S)-(-)-Citronellal + NADH + H+ (R10126, EC 1.1.1.-). Catalysed by citronellol/citronellal dehydrogenase: NIASO_14910.
